Organism: Candidatus Kuenenia stuttgartiensis, genome GCF_900232105.1 (Planctomycetota); 4 of 6 orthologous groups of one pathway present.

- GdhA, Glutamate dehydrogenase (COG0334; EC 1.4.1.2;EC 1.4.1.4): KSMBR1_RS05350 (WP_099324395.1, 916 aa), KSMBR1_RS11225 (WP_099325415.1, 419 aa), KSMBR1_RS14900 (WP_099326030.1, 349 aa)
- GlnA, Glutamine synthetase (COG0174; EC 6.3.1.2): KSMBR1_RS03365 (WP_099324064.1, 448 aa)
- GltB2, Glutamate synthase domain 2 (COG0069; EC 1.4.1.13): KSMBR1_RS05735 (WP_099324451.1, 525 aa), KSMBR1_RS17935 (WP_099326556.1, 579 aa)
- GltD, NADPH-dependent glutamate synthase small chain (COG0493; EC 1.4.1.13): KSMBR1_RS06300 (WP_099324547.1, 566 aa), KSMBR1_RS10305 (WP_099325253.1, 700 aa), KSMBR1_RS11940 (WP_099325533.1, 693 aa), KSMBR1_RS19095 (WP_230405663.1, 470 aa), KSMBR1_RS19795 (WP_157820758.1, 669 aa)
Not found in this genome: GltB1 (COG0067), GltB3 (COG0070)

Pathway or system: Glutamine biosynthesis.
